Nucleotide metabolism > deoxynucleotides > biosynthesis > thymidylate synthase
Lupinus albus, MapMan bin assignment (PLAZA 5.0)

Identifier: 6.3.1.2
Parent bin: Nucleotide metabolism > deoxynucleotides > biosynthesis

Genes assigned to this bin (5):
- Lalb_Chr23g0265341
- Lalb_Chr19g0138781
- Lalb_Chr23g0265281
- Lalb_Chr19g0138791
- Lalb_Chr23g0265261
